Type II secretion/Type IV pili in Borreliella burgdorferi B31

Genome GCF_000008685.2 (Spirochaetota); 1 of 27 orthologous groups present.

- PilF, Type IV pilus assembly pilotin PilF, contains TPR repeats (COG3063): BB_RS00660 (WP_002658204.1, 375 aa)
Not found in this genome: EpsS (COG6003), FimT (COG4970), GspC (COG3031), GspD (COG1450), GspE (COG2804), GspF (COG1459), GspL (COG4972), GspM (COG3166), GspN (COG6001), GspO (COG1989), GspO (COG2165), GspS (COG6002), ComE (COG4796), PulJ (COG4795), PilO (COG3167), FimV (COG3170), PilA (COG4969), PilE (COG4968), PilJ (COG6004), PilT (COG2805), PilV (COG4967), PilW (COG4966), PilX (COG4726), PilY1 (COG3419), PilX2 (COG6006), PilY2 (COG6005)
